L-methionine biosynthesis via salvage pathway in Paenibacillus mucilaginosus 3016

Class: Amino-acid biosynthesis. Proteins placed by automatic annotation (unreviewed entries).

Sub-pathway: S-methyl-5-thio-alpha-D-ribose 1-phosphate from S-methyl-5'-thioadenosine (hydrolase route)
Step 2 of 2: S-methyl-5-thioribose kinase (EC 2.7.1.100). Genes: mtnK (PM3016_1422, H6NEP3)
  5-(methylsulfanyl)-D-ribose + ATP = 5-(methylsulfanyl)-alpha-D-ribose 1-phosphate + ADP + H(+) [RHEA:22312]

Sub-pathway: L-methionine from S-methyl-5-thio-alpha-D-ribose 1-phosphate
Step 1 of 6: S-methyl-5-thioribose-1-phosphate isomerase (EC 5.3.1.23). Genes: mtnA (PM3016_1421, H6NEP2)
  5-(methylsulfanyl)-alpha-D-ribose 1-phosphate = 5-(methylsulfanyl)-D-ribulose 1-phosphate [RHEA:19989]
Step 2 of 6: methylthioribulose 1-phosphate dehydratase (EC 4.2.1.109). Genes: mtnB (PM3016_5399, H6NDQ0)
  5-(methylsulfanyl)-D-ribulose 1-phosphate = 5-methylsulfanyl-2,3-dioxopentyl phosphate + H2O [RHEA:15549]
Step 4 of 6: 2-hydroxy-3-keto-5-methylthiopentenyl-1-phosphate phosphatase (EC 3.1.3.87). Genes: mtnX (PM3016_5398, H6NDP9)
  2-hydroxy-5-methylsulfanyl-3-oxopent-1-enyl phosphate + H2O = 1,2-dihydroxy-5-(methylsulfanyl)pent-1-en-3-one + phosphate [RHEA:14481]
Step 5 of 6: acireductone dioxygenase (Ni(2+)-requiring) (EC 1.13.11.53); acireductone dioxygenase (Fe(2+)-requiring) (EC 1.13.11.54). Genes: mtnD (PM3016_3161, H6ND55)
  1,2-dihydroxy-5-(methylsulfanyl)pent-1-en-3-one + O2 = 3-(methylsulfanyl)propanoate + CO + formate + 2 H(+) [RHEA:14161]
  1,2-dihydroxy-5-(methylsulfanyl)pent-1-en-3-one + O2 = 4-methylsulfanyl-2-oxobutanoate + formate + 2 H(+) [RHEA:24504]

Not placed at a step:
Other members. Genes: PM3016_5295 (H6NR07)
